Tricarboxylic acid cycle in Zootermopsis nevadensis

Class: Carbohydrate metabolism. Proteins placed by automatic annotation (unreviewed entries).

Sub-pathway: isocitrate from oxaloacetate
Step 1 of 2: citrate synthase (unknown stereospecificity) (EC 2.3.3.16); citrate (Si)-synthase (EC 2.3.3.1). Genes: L798_03413 (A0A067QGB7), L798_12710 (A0A067RFE0)
  oxaloacetate + acetyl-CoA + H2O = citrate + CoA + H(+) [RHEA:16845]
Step 2 of 2: aconitate hydratase (EC 4.2.1.3). Genes: L798_11291 (A0A067R825)
  citrate = D-threo-isocitrate [RHEA:10336]

Sub-pathway: succinate from succinyl-CoA (ligase route)
Step 1 of 1: succinate--CoA ligase (ADP-forming) (EC 6.2.1.5); succinate--CoA ligase (GDP-forming) (EC 6.2.1.4). Genes: L798_01551 (A0A067QT32), L798_08393 (A0A067R278)
  succinate + ATP + CoA = succinyl-CoA + ADP + phosphate [RHEA:17661]
  GTP + succinate + CoA = succinyl-CoA + GDP + phosphate [RHEA:22120]
Step 1 of 1: succinate--CoA ligase (GDP-forming) (EC 6.2.1.4). Genes: L798_07650 (A0A067RDN7)
  GTP + succinate + CoA = succinyl-CoA + GDP + phosphate [RHEA:22120]

Sub-pathway: fumarate from succinate (eukaryal route)
Step 1 of 1: succinate dehydrogenase (EC 1.3.5.1). Genes: L798_04003 (A0A067QFE1), L798_02008 (A0A067RP06)
  a quinone + succinate = fumarate + a quinol [RHEA:40523]

Not placed at a step:
Other members. Genes: L798_03148 (A0A067RC82)
